Organism: Oxalobacter formigenes OXCC13
Category: Metabolic
Propagated by homology from PW002068

Description
Putrescine is an organic chemical produced when amino acids are broken down in organsisms, both living and dead. It can be used as a carbon and nitrogen source in E. coli, and is broken down into gamma-aminobutyric acid (GABA). In this pathway, GABA from putrescine degradation reacts with oxoglutaric acid in a reversible reaction catalyzed by 4-aminobutyrate aminotransferase. This reaction forms succinic acid semialdehyde, as well as L-glutamic acid as a byproduct. Succinic acid semialdehyde is then converted to succinic acid in a reaction catalyzed by succinate-semialdehyde dehydrogenase, using NAD as a cofactor. Succinic acid can then be used by the bacteria in the TCA cycle.

Proteins
ALDEHYDE DEHYDROGENASE; Aminotransferase

Genes in the diagram
OFBG_00055, argD

Compounds and other labels in the diagram
Hydrogen Ion; L-Glutamic acid; NAD; NADH; Oxoglutaric acid; Putrescine; Succinic acid; Succinic acid semialdehyde; Water; γ-Aminobutyric acid

Pathway: 4-Aminobutanoate Degradation I (PW366650)